# Limonene and pinene degradation - Mycobacterium gallinarum
KEGG pathway mgau00903
Organism: Mycobacterium gallinarum (Prokaryotes > Bacteria > Actinomycetota > Mycobacterium)
Genes are placed on KEGG's reference pathway by orthology. The organism may not use every step.
Class: Metabolism > Metabolism of terpenoids and polyketides

Reactions
- Perillyl aldehyde => Perillic acid. Perillyl aldehyde + H2O + NAD+ <=> Perillic acid + NADH + H+ (R06366, EC 1.2.1.3). Catalysed by aldehyde dehydrogenase (NAD+): MGALJ_02600, aldA_1 (MGALJ_02980), aldA_2 (MGALJ_03530), MGALJ_06480, MGALJ_06990, MGALJ_17880, dhaS (MGALJ_22400), MGALJ_25260, MGALJ_30140, MGALJ_30710, MGALJ_32070, MGALJ_32730, MGALJ_34780, MGALJ_37060, MGALJ_46110, MGALJ_47250, MGALJ_59900.
- (R)-Limonene => Limonene-1,2-epoxide. (R)-Limonene + NADH + Oxygen + H+ <=> Limonene-1,2-epoxide + NAD+ + H2O (R06398, EC 1.14.13.107). Catalysed by limonene 1,2-monooxygenase: MGALJ_02000.
- Limonene-1,2-epoxide => Limonene-1,2-diol. Limonene-1,2-epoxide + H2O <=> Limonene-1,2-diol (R05784, EC 3.3.2.8). Catalysed by limonene-1,2-epoxide hydrolase: ephG (MGALJ_08580), MGALJ_23650.
- (S)-Limonene => (4S)-Limonene-1,2-epoxide. (S)-Limonene + NADH + H+ + Oxygen <=> (4S)-Limonene-1,2-epoxide + NAD+ + H2O (R09385, EC 1.14.13.107). Catalysed by limonene 1,2-monooxygenase: MGALJ_02000.
- (4S)-Limonene-1,2-epoxide => (1R,2R,4S)-Limonene-1,2-diol. (4S)-Limonene-1,2-epoxide + H2O <=> (1R,2R,4S)-Limonene-1,2-diol (R09387, EC 3.3.2.8). Catalysed by limonene-1,2-epoxide hydrolase: ephG, MGALJ_23650.
- (S)-Limonene => (4S)-Limonene-1,2-epoxide. (S)-Limonene + NADPH + Oxygen + H+ <=> (4S)-Limonene-1,2-epoxide + NADP+ + H2O (R09389, EC 1.14.13.107). Catalysed by limonene 1,2-monooxygenase: MGALJ_02000.
- (R)-Limonene => Limonene-1,2-epoxide. (R)-Limonene + NADPH + Oxygen + H+ <=> Limonene-1,2-epoxide + NADP+ + H2O (R09393, EC 1.14.13.107). Catalysed by limonene 1,2-monooxygenase: MGALJ_02000.
